# KPNA3
Organism: Homo sapiens
Evidence: text mining, prediction, high-throughput screens or automatic expansion of pathway diagrams; not curated as such by hand
Identifier: O00505
Protein name: Importin subunit alpha-4

Text-mined or predicted regulation:
E2F4 (Transcription factor E2F4) regulates transcription of KPNA3 [HTRIdb, PAZAR, DoRothEA confidence D; PMID 17531812]
Transcription factors without a cited paper, each regulates transcription of KPNA3: CEBPA, CTCF, E2F1, EGR1, ESR1, ETS1, FOXA1, HNF4A, MITF, PRDM14, TFAP2C [PAZAR, DoRothEA confidence D]; MYC [RegNetwork, TRED, DoRothEA confidence D]; NR2F6 [ReMap, DoRothEA confidence D]; STAT1 [ARACNe-GTEx, PAZAR, DoRothEA confidence D]